L-phenylalanine biosynthesis in Prauserella shujinwangii

Class: Amino-acid biosynthesis. Proteins placed by automatic annotation (unreviewed entries).

Sub-pathway: phenylpyruvate from prephenate
Step 1 of 1: prephenate dehydratase (EC 4.2.1.51). Genes: B0I33_105480 (A0A2T0LVP6)
  prephenate + H(+) = 3-phenylpyruvate + CO2 + H2O [RHEA:21648]
